Organism: Algoriphagus locisalis. Proteins placed by automatic annotation (unreviewed entries).

Sub-pathway: sn-glycerol 3-phosphate from glycerol
Step 1 of 1: glycerol kinase (EC 2.7.1.30). Genes: glpK (SAMN04489724_1834, A0A1I7ABW7)
  glycerol + ATP = sn-glycerol 3-phosphate + ADP + H(+) [RHEA:21644]

Pathway: glycerol degradation via glycerol kinase pathway (polyol metabolism) in Algoriphagus locisalis.
